Organism: Cryobacterium arcticum. Proteins placed by automatic annotation (unreviewed entries).

Sub-pathway: D-glyceraldehyde 3-phosphate and glycerone phosphate from D-glucose
Step 2 of 4: glucose-6-phosphate isomerase (EC 5.3.1.9). Genes: pgi (PA27867_1325, A0A1B1BI44), pgi (PA27867_1803, A0A1B1BJN6), pgi (CTB96_01420, A0A317ZZZ2)
  alpha-D-glucose 6-phosphate = beta-D-fructose 6-phosphate [RHEA:11816]
Step 3 of 4: 6-phosphofructokinase (EC 2.7.1.11). Genes: pfkA (PA27867_1060, A0A1B1BHP3), pfkA (CTB96_06905, A0A317ZY33)
  beta-D-fructose 6-phosphate + ATP = beta-D-fructose 1,6-bisphosphate + ADP + H(+) [RHEA:16109]
Step 4 of 4: fructose-bisphosphate aldolase (EC 4.1.2.13). Genes: PA27867_2325 (A0A1B1BL91), CTB96_15610 (A0A317ZNG6)
  beta-D-fructose 1,6-bisphosphate = D-glyceraldehyde 3-phosphate + dihydroxyacetone phosphate [RHEA:14729]

Sub-pathway: D-glyceraldehyde 3-phosphate from glycerone phosphate
Step 1 of 1: triose-phosphate isomerase (EC 5.3.1.1). Genes: tpiA (PA27867_1809, A0A1B1BJI5), tpiA (CTB96_13230, A0A317ZRI3)
  D-glyceraldehyde 3-phosphate = dihydroxyacetone phosphate [RHEA:18585]

Sub-pathway: pyruvate from D-glyceraldehyde 3-phosphate
Step 2 of 5: phosphoglycerate kinase (EC 2.7.2.3). Genes: pgk (PA27867_1810, A0A1B1BJZ7), pgk (CTB96_13235, A0A317ZSF6)
  (2R)-3-phosphoglycerate + ATP = (2R)-3-phospho-glyceroyl phosphate + ADP [RHEA:14801]
Step 3 of 5: phosphoglycerate mutase (2,3-diphosphoglycerate-dependent) (EC 5.4.2.11); phosphoglycerate mutase (2,3-diphosphoglycerate-independent) (EC 5.4.2.12). Genes: gpmA (PA27867_2813, A0A1B1BM66), PA27867_3395 (A0A1B1BNS2), gpmA (CTB96_18105, A0A317ZUS0), CTB96_02400 (A0A317ZWY8)
  (2R)-2-phosphoglycerate = (2R)-3-phosphoglycerate [RHEA:15901]
Step 4 of 5: phosphopyruvate hydratase (EC 4.2.1.11). Genes: eno (PA27867_2361, A0A1B1BLB8), eno (CTB96_15810, A0A317ZNK1)
  (2R)-2-phosphoglycerate = phosphoenolpyruvate + H2O [RHEA:10164]
Step 5 of 5: pyruvate kinase (EC 2.7.1.40). Genes: PA27867_1824 (A0A1B1BJG4), pyk (CTB96_13310, A0A317ZU41)
  pyruvate + ATP = phosphoenolpyruvate + ADP + H(+) [RHEA:18157]

Pathway: glycolysis (carbohydrate degradation) in Cryobacterium arcticum.
